Transport, Outer Membrane Porin in Streptobacillus hongkongensis DSM 26322
Subsystem of EMBL GEMs Streptobacillus hongkongensis DSM 26322, a genome-scale metabolic model of Streptobacillus hongkongensis DSM 26322. It holds 54 reactions and 2 genes.
The model file names no subsystems; reactions are grouped by the subsystem or pathway that their identifiers have in BiGG, VMH, KEGG or MetaCyc, so a group may be only a fragment of its pathway.

reaction | equation | compartment | EC | gene rule | PMID
LalaDgluMdap (tripeptide) transport via diffusion (extracellular to periplasm) | L-alanine-D-glutamate-meso-2,6-diaminoheptanedioate [extracellular space] <-> L-alanine-D-glutamate-meso-2,6-diaminoheptanedioate [periplasm] | several | - | - | -
N-Acetyl-D-glucosamine transport via diffusion (extracellular to periplasm) | N-Acetyl-D-glucosamine [extracellular space] <-> N-Acetyl-D-glucosamine [periplasm] | several | - | - | -
Acetate transport via diffusion (extracellular to periplasm) | Acetate [extracellular space] <-> Acetate [periplasm] | several | - | WP_066894604.1 | -
D-alanyl-D-alanine (DalaDala) transport via diffusion (extracellular to periplasm) | D-Alanyl-D-alanine [extracellular space] <-> D-Alanyl-D-alanine [periplasm] | several | - | - | -
GlcNAc-anhMurNAc transport via diffusion (extracellular to periplasm) | N-Acetyl-D-glucosamine(anhydrous)N-Acetylmuramic acid [extracellular space] <-> N-Acetyl-D-glucosamine(anhydrous)N-Acetylmuramic acid [periplasm] | several | - | - | -
Butyrate transport via diffusion (extracellular to periplasm) | Butyrate (n-C4:0) [extracellular space] <-> Butyrate (n-C4:0) [periplasm] | several | - | WP_066894604.1 | -
Calcium (Ca+2) transport via diffusion (extracellular to periplasm) | Calcium [extracellular space] <-> Calcium [periplasm] | several | 3.6.3.8 | WP_066894604.1 | -
Cadmium (Cd+2) transport via diffusion (extracellular to periplasm) | Cadmium [extracellular space] <-> Cadmium [periplasm] | several | - | WP_066894604.1 | -
Chitobiose transport via diffusion (extracellular to periplasm) | N,N'-diacetylchitobiose [extracellular space] <-> N,N'-diacetylchitobiose [periplasm] | several | - | - | -
Chloride (Cl-1) transport via diffusion (extracellular to periplasm) | Chloride [extracellular space] <-> Chloride [periplasm] | several | - | WP_066894604.1 | -
CO2 transport via diffusion (extracellular to periplasm) | CO2 [extracellular space] <-> CO2 [periplasm] | several | - | WP_066894604.1 | -
Cobalt (Co+2) transport via diffusion (extracellular to periplasm) | Co2+ [extracellular space] <-> Co2+ [periplasm] | several | - | WP_066894604.1 | -
L-carnitine transport via diffusion (extracellular to periplasm) | L-Carnitine [extracellular space] <-> L-Carnitine [periplasm] | several | - | - | -
Copper (Cu+2) transport via diffusion (extracellular to periplasm) | Cu2+ [extracellular space] <-> Cu2+ [periplasm] | several | - | WP_066894604.1 | -
Deoxyribose transport via diffusion extracellular to periplasm | Deoxyribose [extracellular space] <-> Deoxyribose [periplasm] | several | - | - | -
Ethanol transport via diffusion (extracellular to periplasm) | Ethanol [extracellular space] <-> Ethanol [periplasm] | several | - | WP_066894604.1 | -
Iron (II) transport via diffusion (extracellular to periplasm) | Fe2+ [extracellular space] <-> Fe2+ [periplasm] | several | - | WP_066894604.1 | -
Iron (III) transport via diffusion (extracellular to periplasm) | Fe3+ [extracellular space] <-> Fe3+ [periplasm] | several | - | WP_066894604.1 | -
Formate transport via diffusion (extracellular to periplasm) | Formate [extracellular space] <-> Formate [periplasm] | several | - | WP_066894604.1 | -
D-glucose 1-phosphate transport via diffusion | D-Glucose 1-phosphate [extracellular space] <-> D-Glucose 1-phosphate [periplasm] | several | - | - | -
Glycero-3-phosphocholine transport via diffusion (extracellular to periplasm) | Sn-Glycero-3-phosphocholine [extracellular space] <-> Sn-Glycero-3-phosphocholine [periplasm] | several | - | - | -
Glycero-3-phosphoethanolamine transport via diffusion (extracellular to periplasm) | Sn-Glycero-3-phosphoethanolamine [extracellular space] <-> Sn-Glycero-3-phosphoethanolamine [periplasm] | several | - | - | -
Glycero-3-phospho-1-inositol transport via diffusion (extracellular to periplasm) | Sn-Glycero-3-phospho-1-inositol [extracellular space] <-> Sn-Glycero-3-phospho-1-inositol [periplasm] | several | - | - | -
Glycerophosphserine transport via diffusion (extracellular to periplasm) | Glycerophosphoserine [extracellular space] <-> Glycerophosphoserine [periplasm] | several | - | - | -
D-galactose 1-phosphate transport via diffusion (extracellular to periplasm) | Alpha-D-Galactose 1-phosphate [extracellular space] <-> Alpha-D-Galactose 1-phosphate [periplasm] | several | - | - | -
Glucose transport via diffusion (extracellular to periplasm) | D-Glucose [extracellular space] <-> D-Glucose [periplasm] | several | - | - | -
D-glucuronat transport via diffusion (extracellular to periplasm) | D-Glucuronate [extracellular space] <-> D-Glucuronate [periplasm] | several | - | WP_066894604.1 | -
Glycerol transport via diffusion (extracellular to periplasm) | Glycerol [extracellular space] <-> Glycerol [periplasm] | several | - | WP_066894604.1 | -
H2O transport via diffusion (extracellular to periplasm) | H2O [extracellular space] <-> H2O [periplasm] | several | - | WP_066894604.1 or WP_066896981.1 (can also be spontaneous) | -
Hydrogen transport via diffusion (extracellular to periplasm) | H2 [extracellular space] <-> H2 [periplasm] | several | - | WP_066894604.1 | -
Proton transport via diffusion (extracellular to periplasm) | H+ [extracellular space] <-> H+ [periplasm] | several | - | WP_066894604.1 | -
Hypoxanthine transport via diffusion (extracellular to periplasm) | Hypoxanthine [extracellular space] <-> Hypoxanthine [periplasm] | several | - | WP_066894604.1 | -
L-isoleucine transport via diffusion (extracellular to periplasm) | L-Isoleucine [extracellular space] <-> L-Isoleucine [periplasm] | several | - | WP_066894604.1 | -
Potassium transport via diffusion (extracellular to periplasm) | Potassium [extracellular space] <-> Potassium [periplasm] | several | - | WP_066894604.1 | -
L-leucine transport via diffusion (extracellular to periplasm) | L-Leucine [extracellular space] <-> L-Leucine [periplasm] | several | - | WP_066894604.1 | -
L-lysine transport via diffusion (extracellular to periplasm) | L-Lysine [extracellular space] <-> L-Lysine [periplasm] | several | - | WP_066894604.1 | -
Methanol transport via diffusion (extracellular to periplasm) | Methanol [extracellular space] <-> Methanol [periplasm] | several | - | WP_066894604.1 | -
Magnesium (Mg+2) transport via diffusion (extracellular to periplasm) | Magnesium [extracellular space] <-> Magnesium [periplasm] | several | - | WP_066894604.1 | -
Sodium transport via diffusion (extracellular to periplasm) | Sodium [extracellular space] <-> Sodium [periplasm] | several | - | WP_066894604.1 | -
Ammonia transport via diffusion (extracellular to periplasm) | Ammonium [extracellular space] <-> Ammonium [periplasm] | several | - | WP_066894604.1 (can also be spontaneous) | -
Nickel transport via diffusion (extracellular to periplasm) | Nickel [extracellular space] <-> Nickel [periplasm] | several | - | WP_066894604.1 | -
Nitrite transport via diffusion (extracellular to periplasm) | Nitrite [extracellular space] <-> Nitrite [periplasm] | several | - | WP_066894604.1 | -
Nitrate transport via diffusion (extracellular to periplasm) | Nitrate [extracellular space] <-> Nitrate [periplasm] | several | - | WP_066894604.1 | -
Phosphate transport via diffusion (extracellular to periplasm) | Phosphate [extracellular space] <-> Phosphate [periplasm] | several | - | WP_066894604.1 | -
Pantothenate transport via diffusion (extracellular to periplasm) | (R)-Pantothenate [extracellular space] <-> (R)-Pantothenate [periplasm] | several | - | - | -
Propionate transport via diffusion | Propionate (n-C3:0) [extracellular space] <-> Propionate (n-C3:0) [periplasm] | several | - | WP_066894604.1 | -
Phospho-L-serine transport via diffusion (extracellular to periplasm) | O-Phospho-L-serine [extracellular space] <-> O-Phospho-L-serine [periplasm] | several | - | - | -
Putrescine transport via diffusion (extracellular to periplasm) | Putrescine [extracellular space] <-> Putrescine [periplasm] | several | - | - | -
Pyruvate transport via diffusion (extracellular to periplasm) | Pyruvate [extracellular space] <-> Pyruvate [periplasm] | several | - | WP_066894604.1 | -
Sulfate transport via diffusion (extracellular to periplasm) | Sulfate [extracellular space] <-> Sulfate [periplasm] | several | - | WP_066894604.1 | -
Phospho-L-threonine transport via diffusion (extracellular to periplasm) | L-Threonine O-3-phosphate [extracellular space] <-> L-Threonine O-3-phosphate [periplasm] | several | - | - | -
UMP transport via diffusion (extracellular to periplasm) | UMP [extracellular space] <-> UMP [periplasm] | several | - | - | -
L-valine transport via diffusion (extracellular to periplasm) | L-Valine [extracellular space] <-> L-Valine [periplasm] | several | - | WP_066894604.1 | -
Zinc (Zn+2) transport via diffusion (extracellular to periplasm) | Zinc [extracellular space] <-> Zinc [periplasm] | several | - | WP_066894604.1 | -